Starch and sucrose metabolism - Gilliamella apicola
KEGG pathway gap00500
Organism: Gilliamella apicola (Prokaryotes > Bacteria > other Gammaproteobacteria > Gilliamella)
The steps and any description are KEGG's general ones. This genome's genes are matched to them by orthology.
Class: Metabolism > Carbohydrate metabolism

## Reactions
D-Glucose 1-phosphate => UDP-glucose. UTP + D-Glucose 1-phosphate <=> Diphosphate + UDP-glucose (R00289, EC 2.7.7.9). Catalysed by UTP--glucose-1-phosphate uridylyltransferase: GAPWK_2465.
D-Glucose 1-phosphate <=> D-Glucose 6-phosphate (R08639, EC 5.4.2.2). Catalysed by phosphoglucomutase: GAPWK_1832.
D-Glucose => D-Glucose 6-phosphate. ATP + D-Glucose <=> ADP + D-Glucose 6-phosphate (R00299, EC 2.7.1.2). Catalysed by glucokinase: GAPWK_0931.
D-Glucose 6-phosphate <=> D-Fructose 6-phosphate (R00771, EC 5.3.1.9). Catalysed by glucose-6-phosphate isomerase: GAPWK_2480.
alpha,alpha'-Trehalose 6-phosphate => D-Glucose + D-Glucose 6-phosphate. H2O + alpha,alpha'-Trehalose 6-phosphate <=> D-Glucose + D-Glucose 6-phosphate (R00837, EC 3.2.1.93). Catalysed by trehalose-6-phosphate hydrolase: GAPWK_2620.
alpha,alpha-Trehalose => alpha,alpha'-Trehalose 6-phosphate. alpha,alpha-Trehalose + Protein N(pi)-phospho-L-histidine <=> alpha,alpha'-Trehalose 6-phosphate + Protein histidine (R02780, EC 2.7.1.201). Catalysed by sugar PTS system EIIA component: GAPWK_2479; trehalose PTS system EIIBC or EIIBCA component: GAPWK_2619.
Cellobiose => D-Glucose. Cellobiose + H2O <=> 2 D-Glucose (R00306, EC 3.2.1.21). Catalysed by beta-glucosidase: GAPWK_0696, GAPWK_1977.
Cellobiose => 6-Phospho-beta-D-glucosyl-(1,4)-D-glucose. Protein N(pi)-phospho-L-histidine + Cellobiose <=> Protein histidine + 6-Phospho-beta-D-glucosyl-(1,4)-D-glucose (R11172, EC 2.7.1.205). Catalysed by cellobiose PTS system EIIA component: GAPWK_0748; cellobiose PTS system EIIB component: GAPWK_0746; cellobiose PTS system EIIC component: GAPWK_0750.
6-Phospho-beta-D-glucosyl-(1,4)-D-glucose => D-Glucose 6-phosphate + D-Glucose. 6-Phospho-beta-D-glucosyl-(1,4)-D-glucose + H2O <=> D-Glucose + D-Glucose 6-phosphate (R00839, EC 3.2.1.86). Catalysed by 6-phospho-beta-glucosidase: GAPWK_0745, GAPWK_1732, GAPWK_1842, Beta-glucosidase (GAPWK_2179), GAPWK_2640.
Cellodextrin => Cellobiose + D-Glucose. Cellodextrin + (n-2) H2O <=> (n-2) D-Glucose + Cellobiose (R02887, EC 3.2.1.21). Catalysed by beta-glucosidase: GAPWK_0696, GAPWK_1977.
Maltose => D-Glucose. Maltose + H2O <=> 2 D-Glucose (R00028, EC 3.2.1.20). Catalysed by alpha-glucosidase: GAPWK_2204.
Maltose => Maltose 6'-phosphate. Protein N(pi)-phospho-L-histidine + Maltose <=> Protein histidine + Maltose 6'-phosphate (R04111, EC 2.7.1.208). Catalysed by alpha-glucoside PTS system EIICB component: GAPWK_1508; sugar PTS system EIIA component: GAPWK_2479.
Sucrose => D-Glucose + D-Fructose. Sucrose + H2O <=> D-Fructose + D-Glucose (R00801, EC 3.2.1.20, 3.2.1.26). Catalysed by alpha-glucosidase: GAPWK_2204; beta-fructofuranosidase: GAPWK_2276, GAPWK_2788.
D-Fructose => D-Fructose 6-phosphate. ATP + D-Fructose <=> ADP + D-Fructose 6-phosphate (R00760, EC 2.7.1.4). Catalysed by fructokinase: GAPWK_1432, GAPWK_2715, GAPWK_2790.
Sucrose 6-phosphate => D-Fructose + D-Glucose 6-phosphate. Sucrose 6-phosphate + H2O <=> D-Fructose + D-Glucose 6-phosphate (R03921, EC 3.2.1.26). Catalysed by beta-fructofuranosidase: GAPWK_2276, GAPWK_2788.
beta-D-Glucoside => D-Glucose. beta-D-Glucoside + H2O <=> D-Glucose + ROH (R03527, EC 3.2.1.21). Catalysed by beta-glucosidase: GAPWK_0696, GAPWK_1977.
